Ribosome - Chaetura pelagica (chimney swift)
KEGG pathway cpea03010
Organism: Chaetura pelagica (chimney swift) (Eukaryotes > Animals > Birds > other Neoaves)
Genes are placed on KEGG's reference pathway by orthology. The organism may not use every step.
Class: Genetic Information Processing > Translation

[Genes]
MRPS2 (104389902): 28S ribosomal protein S2, mitochondrial [K02967]
MRPS5 (104385057): 28S ribosomal protein S5, mitochondrial [K02988]
MRPS6 (104395012): 28S ribosomal protein S6, mitochondrial [K02990]
MRPS7 (104393251): 28S ribosomal protein S7, mitochondrial [K02992]
MRPS9 (104388953): 28S ribosomal protein S9, mitochondrial [K02996]
MRPS10 (104391565): 28S ribosomal protein S10, mitochondrial [K02946]
MRPS11 (104394445): 28S ribosomal protein S11, mitochondrial [K02948]
MRPS14 (104386448): 28S ribosomal protein S14, mitochondrial [K02954]
MRPS15 (104387910): 28S ribosomal protein S15, mitochondrial [K02956]
MRPS17 (104384893): 28S ribosomal protein S17, mitochondrial [K02961]
MRPS18A (104396407): 28S ribosomal protein S18a, mitochondrial [K02963]
MRPS18C (104398855): 28S ribosomal protein S18c, mitochondrial [K02963]
RPS2 (104386165): 40S ribosomal protein S2 [K02981]
RPS3A (104387185): 40S ribosomal protein S3a [K02984]
RPS4X (104393926): 40S ribosomal protein S4, X isoform [K02987]
RPS6 (104398378): 40S ribosomal protein S6 [K02991]
RPS7 (104390075): 40S ribosomal protein S7 [K02993]
RPS8 (104396809): 40S ribosomal protein S8 [K02995]
RPS10 (104397151): 40S ribosomal protein S10 [K02947]
RPS11 (104385307): 40S ribosomal protein S11 [K02949]
RPS12 (104390053): 40S ribosomal protein S12 [K02951]
RPS13 (104386758): 40S ribosomal protein S13 [K02953]
RPS14 (104392610): 40S ribosomal protein S14 isoform X1 [K02955]
RPS15 (104395605): 40S ribosomal protein S15 [K02958]
RPS15A (104393710): 40S ribosomal protein S15a [K02957]
RPS16 (104397966): 40S ribosomal protein S16 [K02960]
RPS17 (104396134): 40S ribosomal protein S17 [K02962]
RPS19 (104398728): LOW QUALITY PROTEIN: 40S ribosomal protein S19 [K02966]
RPS20 (104395714): 40S ribosomal protein S20 [K02969]
RPS21 (104389697): LOW QUALITY PROTEIN: 40S ribosomal protein S21 [K02971]
RPS23 (104398310): 40S ribosomal protein S23 [K02973]
RPS24 (104391447): 40S ribosomal protein S24 isoform X1 [K02974]
RPS25 (104398701): 40S ribosomal protein S25 [K02975]
RPS26 (104395334): LOW QUALITY PROTEIN: 40S ribosomal protein S26 [K02976]
RPS27L (104385979): 40S ribosomal protein S27-like [K02978]
RPS27A (104395228): ubiquitin-40S ribosomal protein S27a [K02977]
RPSA (104392302): 40S ribosomal protein SA [K02998]
MRPL1 (104385072): 39S ribosomal protein L1, mitochondrial [K02863]
MRPL2 (104398584): 39S ribosomal protein L2, mitochondrial [K02886]
MRPL3 (104397595): 39S ribosomal protein L3, mitochondrial [K02906]
MRPL10 (104385326): 39S ribosomal protein L10, mitochondrial [K02864]
MRPL13 (104386730): LOW QUALITY PROTEIN: 39S ribosomal protein L13, mitochondrial [K02871]
MRPL14 (104396283): 39S ribosomal protein L14, mitochondrial [K02874]
MRPL15 (104396971): 39S ribosomal protein L15, mitochondrial [K02876]
MRPL18 (104390814): 39S ribosomal protein L18, mitochondrial [K02881]
MRPL19 (104392975): 39S ribosomal protein L19, mitochondrial [K02884]
MRPL20 (104395476): 39S ribosomal protein L20, mitochondrial [K02887]
MRPL21 (104392112): LOW QUALITY PROTEIN: 39S ribosomal protein L21, mitochondrial [K02888]
MRPL22 (104392591): 39S ribosomal protein L22, mitochondrial [K02890]
MRPL23 (104394307): 39S ribosomal protein L23, mitochondrial [K02892]
MRPL27 (104393269): 39S ribosomal protein L27, mitochondrial [K02899]
MRPL28 (104386853): 39S ribosomal protein L28, mitochondrial [K02902]
MRPL30 (104392085): 39S ribosomal protein L30, mitochondrial [K02907]
MRPL32 (104392177): 39S ribosomal protein L32, mitochondrial [K02911]
MRPL33 (104395267): 39S ribosomal protein L33, mitochondrial [K02913]
MRPL35 (104391054): 39S ribosomal protein L35, mitochondrial [K02916]
RPL3L (104386222): 60S ribosomal protein L3-like [K02925]
RPL3 (104396611): 60S ribosomal protein L3 [K02925]
104386683: 60S ribosomal protein L4-A-like [K02930]
RPL5 (104396859): 60S ribosomal protein L5 [K02932]
RPL6 (104388005): 60S ribosomal protein L6 [K02934]
RPL7 (104386925): 60S ribosomal protein L7 [K02937]
RPL7A (104389912): 60S ribosomal protein L7a [K02936]
RPL8 (104388850): 60S ribosomal protein L8 [K02938]
RPL9 (104396285): 60S ribosomal protein L9 [K02940]
RPL10A (104397181): 60S ribosomal protein L10a [K02865]
RPL11 (104391316): 60S ribosomal protein L11 isoform X1 [K02868]
RPL12 (104385838): 60S ribosomal protein L12 [K02870]
RPL13 (104398349): 60S ribosomal protein L13 [K02873]
RPL14 (104397608): 60S ribosomal protein L14 [K02875]
RPL15 (104397543): 60S ribosomal protein L15 [K02877]
RPL18A (104388828): 60S ribosomal protein L18a [K02882]
RPL19 (104388808): 60S ribosomal protein L19 [K02885]
RPL21 (104395901): 60S ribosomal protein L21 [K02889]
RPL22 (104395589): 60S ribosomal protein L22 [K02891]
RPL22L1 (104396938): 60S ribosomal protein L22-like 1 [K02891]
RPL23A (104397357): 60S ribosomal protein L23a [K02893]
RPL24 (104384958): 60S ribosomal protein L24 [K02896]
RSL24D1 (104385907): probable ribosome biogenesis protein RLP24 [K02896]
RPL26L1 (104392556): 60S ribosomal protein L26-like 1 [K02898]
RPL27 (104385686): 60S ribosomal protein L27 [K02901]
RPL27A (104385757): 60S ribosomal protein L27a [K02900]
RPL30 (104396658): 60S ribosomal protein L30 [K02908]
RPL31 (104392063): 60S ribosomal protein L31 [K02910]
RPL32 (104393838): 60S ribosomal protein L32 [K02912]
RPL34 (104394491): 60S ribosomal protein L34 [K02915]
RPL35 (104389870): 60S ribosomal protein L35 [K02918]
RPL35A (104390590): 60S ribosomal protein L35a [K02917]
RPL36 (104397329): 60S ribosomal protein L36 [K02920]
RPL37 (104398614): 60S ribosomal protein L37 [K02922]
104389218: 60S ribosomal protein L37 [K02922]
RPL37A (104387471): 60S ribosomal protein L37a [K02921]
RPL39 (104388361): 60S ribosomal protein L39 [K02924]
104388335: 60S ribosomal protein L36a [K02929]
RPLP0 (104395154): LOW QUALITY PROTEIN: 60S acidic ribosomal protein P0 [K02941]
RPLP2 (104387639): 60S acidic ribosomal protein P2 [K02943]
